Organism: Flavobacterium arcticum. Proteins placed by automatic annotation (unreviewed entries).

Sub-pathway: CMP-3-deoxy-D-manno-octulosonate from 3-deoxy-D-manno-octulosonate and CTP
Step 1 of 1: 3-deoxy-manno-octulosonate cytidylyltransferase (EC 2.7.7.38). Genes: kdsB (DVK85_09950, A0A345HD80)
  3-deoxy-alpha-D-manno-oct-2-ulosonate + CTP = CMP-3-deoxy-beta-D-manno-octulosonate + diphosphate [RHEA:23448]

Pathway: CMP-3-deoxy-D-manno-octulosonate biosynthesis (nucleotide-sugar biosynthesis) in Flavobacterium arcticum.
